Organism: Ciconia maguari. Proteins placed by automatic annotation (unreviewed entries).

Member: gluconokinase (EC 2.7.1.12). Genes: Idnk (CICMAG_R09832, A0A7L0B2T4)
  D-gluconate + ATP = 6-phospho-D-gluconate + ADP + H(+) [RHEA:19433]

Pathway: D-gluconate degradation (carbohydrate acid metabolism) in Ciconia maguari.
